MapMan bin: Solute transport > carrier-mediated transport > DMT superfamily > NST-TPT group > nucleotide sugar transporter (UTR6)
Species: Zea mays
Database: MapMan bin assignment (PLAZA 5.0)
Identifier: 24.2.1.1.6
Parent bin: Solute transport > carrier-mediated transport > DMT superfamily > NST-TPT group

Genes assigned to this bin (3):
- LOC100285918 (uncharacterized LOC100285918)
- LOC100191402 (CMP-sialic acid transporter 3)
- LOC100501548 (nucleotide-sugar transporter/ sugar porter)
